Chorismate biosynthesis in Halomicronema hongdechloris C2206

Class: Metabolic intermediate biosynthesis. Proteins placed by automatic annotation (unreviewed entries).

Sub-pathway: chorismate from D-erythrose 4-phosphate and phosphoenolpyruvate
Step 1 of 7: 3-deoxy-7-phosphoheptulonate synthase (EC 2.5.1.54). Genes: aroG (XM38_014410, A0A1Z3HJL3)
  D-erythrose 4-phosphate + phosphoenolpyruvate + H2O = 7-phospho-2-dehydro-3-deoxy-D-arabino-heptonate + phosphate [RHEA:14717]
Step 2 of 7: 3-dehydroquinate synthase (EC 4.2.3.4). Genes: aroB_2 (XM38_035080, A0A1Z3HQF8)
  7-phospho-2-dehydro-3-deoxy-D-arabino-heptonate = 3-dehydroquinate + phosphate [RHEA:21968]
Step 3 of 7: 3-dehydroquinate dehydratase (EC 4.2.1.10). Genes: aroQ (XM38_038890, A0A1Z3HRI3)
  3-dehydroquinate = 3-dehydroshikimate + H2O [RHEA:21096]
Step 4 of 7: shikimate dehydrogenase (NADP(+)) (EC 1.1.1.25). Genes: aroE (XM38_027560, A0A1Z3HND6)
  shikimate + NADP(+) = 3-dehydroshikimate + NADPH + H(+) [RHEA:17737]
Step 5 of 7: shikimate kinase (EC 2.7.1.71). Genes: aroK_2 (XM38_040380, A0A1Z3HS28)
  shikimate + ATP = 3-phosphoshikimate + ADP + H(+) [RHEA:13121]
Step 6 of 7: 3-phosphoshikimate 1-carboxyvinyltransferase (EC 2.5.1.19). Genes: aroA (XM38_049510, A0A1Z3HV18)
  3-phosphoshikimate + phosphoenolpyruvate = 5-O-(1-carboxyvinyl)-3-phosphoshikimate + phosphate [RHEA:21256]
Step 7 of 7: chorismate synthase (EC 4.2.3.5). Genes: aroC (XM38_004730, A0A1Z3HGX4)
  5-O-(1-carboxyvinyl)-3-phosphoshikimate = chorismate + phosphate [RHEA:21020]
